Glycerophospholipid metabolism in Lactobacillus cacaonum DSM 21116
Subsystem of EMBL GEMs Lactobacillus cacaonum DSM 21116, a genome-scale metabolic model of Lactobacillus cacaonum DSM 21116. It holds 77 reactions and 7 genes.
The model file names no subsystems; reactions are grouped by the subsystem or pathway that their identifiers have in BiGG, VMH, KEGG or MetaCyc, so a group may be only a fragment of its pathway.

reaction | equation | compartment | EC | gene rule | PMID
ACPPAT120: Acyl-(acyl carrier protein):phosphate acyltransferase (C12:0) | Dodecanoyl-ACP (n-C12:0ACP) + H+ + Phosphate -> Acyl carrier protein + Dodecanoly-phosphate (n-C12:0) | cytosol | - | WP_057828929.1 | -
APG3PAT120: Acyl-phosphate:glycerol-3-phosphate acyltransferase (C12:0) | Dodecanoly-phosphate (n-C12:0) + Glycerol 3-phosphate -> 1-dodecanoyl-sn-glycerol 3-phosphate + H+ + Phosphate | cytosol | - | WP_057829182.1 | -
AGPAT120: 1-tetradecanoyl-sn-glycerol 3-phosphate O-acyltransferase (n-C12:0) | 1-dodecanoyl-sn-glycerol 3-phosphate + Dodecanoyl-ACP (n-C12:0ACP) -> Acyl carrier protein + 1,2-didodecanoyl-sn-glycerol 3-phosphate | cytosol | 2.3.1.51 | - | -
DASYN120: CDP-diacylglycerol synthetase (n-C12:0) | CTP + H+ + 1,2-didodecanoyl-sn-glycerol 3-phosphate -> CDP-1,2-didodecanoylglycerol + Diphosphate | cytosol | 2.7.7.41 | WP_057829416.1 | -
PSSA120: Phosphatidylserine syntase (n-C12:0) | CDP-1,2-didodecanoylglycerol + L-Serine -> CMP + H+ + Phosphatidylserine (didodecanoyl, n-C12:0) | cytosol | 2.7.8.8 | - | -
PSD120: Phosphatidylserine decarboxylase (n-C12:0) | H+ + Phosphatidylserine (didodecanoyl, n-C12:0) -> CO2 + Phosphatidylethanolamine (didodecanoyl, n-C12:0) | cytosol | 4.1.1.65 | - | -
PAPA120: Phosphatidate phosphatase (n-C12:0) | H2O + 1,2-didodecanoyl-sn-glycerol 3-phosphate -> 1,2-Diacyl-sn-glycerol (didodecanoyl, n-C12:0) + Phosphate | cytosol | - | - | -
DAGK120: Diacylglycerol kinase (n-C12:0) | 1,2-Diacyl-sn-glycerol (didodecanoyl, n-C12:0) + ATP -> ADP + H+ + 1,2-didodecanoyl-sn-glycerol 3-phosphate | cytosol | - | WP_057829679.1 | -
ACPPAT140: Acyl-(acyl carrier protein):phosphate acyltransferase (C14:0) | H+ + Myristoyl-ACP (n-C14:0ACP) + Phosphate -> Acyl carrier protein + Tetradecanoyl-phosphate (n-C14:0) | cytosol | - | WP_057828929.1 | -
APG3PAT140: Acyl-phosphate:glycerol-3-phosphate acyltransferase (C14:0) | Glycerol 3-phosphate + Tetradecanoyl-phosphate (n-C14:0) -> 1-tetradecanoyl-sn-glycerol 3-phosphate + H+ + Phosphate | cytosol | - | WP_057829182.1 | -
AGPAT140: 1-tetradecanoyl-sn-glycerol 3-phosphate O-acyltransferase (n-C14:0) | 1-tetradecanoyl-sn-glycerol 3-phosphate + Myristoyl-ACP (n-C14:0ACP) -> Acyl carrier protein + 1,2-ditetradecanoyl-sn-glycerol 3-phosphate | cytosol | 2.3.1.51 | - | -
DASYN140: CDP-diacylglycerol synthetase (n-C14:0) | CTP + H+ + 1,2-ditetradecanoyl-sn-glycerol 3-phosphate -> CDP-1,2-ditetradecanoylglycerol + Diphosphate | cytosol | 2.7.7.41 | WP_057829416.1 | -
PSSA140: Phosphatidylserine syntase (n-C14:0) | CDP-1,2-ditetradecanoylglycerol + L-Serine -> CMP + H+ + Phosphatidylserine (ditetradecanoyl, n-C14:0) | cytosol | - | - | -
PSD140: Phosphatidylserine decarboxylase (n-C14:0) | H+ + Phosphatidylserine (ditetradecanoyl, n-C14:0) -> CO2 + Phosphatidylethanolamine (ditetradecanoyl, n-C14:0) | cytosol | - | - | -
PAPA140: Phosphatidate phosphatase (n-C14:0) | H2O + 1,2-ditetradecanoyl-sn-glycerol 3-phosphate -> 1,2-Diacyl-sn-glycerol (ditetradecanoyl, n-C14:0) + Phosphate | cytosol | - | - | -
DAGK140: Diacylglycerol kinase (n-C14:0) | 1,2-Diacyl-sn-glycerol (ditetradecanoyl, n-C14:0) + ATP -> ADP + H+ + 1,2-ditetradecanoyl-sn-glycerol 3-phosphate | cytosol | - | WP_057829679.1 | -
ACPPAT141: Acyl-(acyl carrier protein):phosphate acyltransferase (C14:1) | H+ + Phosphate + Cis-tetradec-7-enoyl-[acyl-carrier protein] (n-C14:1) -> Acyl carrier protein + Tetradecanoyl-phosphate (n-C14:1) | cytosol | - | WP_057828929.1 | -
APH141: Acylphosphatase (C14:1) | H2O + Tetradecanoyl-phosphate (n-C14:1) -> 2 H+ + Phosphate + Tetradecenoate (n-C14:1) | cytosol | - | - | -
2AGPEAT141: 2-acyl-glycerophospho-ethanolamine acyltransferase (n-C14:1) | 2-Acyl-sn-glycero-3-phosphoethanolamine (n-C14:1) + ATP + Tetradecenoate (n-C14:1) -> AMP + Phosphatidylethanolamine (ditetradec-7-enoyl, n-C14:1) + Diphosphate | cytosol | - | - | -
ACPPAT160: Acyl-(acyl carrier protein):phosphate acyltransferase (C16:0) | H+ + Palmitoyl-ACP (n-C16:0ACP) + Phosphate -> Acyl carrier protein + Hexadecanoyl-phosphate (n-C16:0) | cytosol | - | WP_057828929.1 | -
APG3PAT160: Acyl-phosphate:glycerol-3-phosphate acyltransferase (C16:0) | Glycerol 3-phosphate + Hexadecanoyl-phosphate (n-C16:0) -> 1-hexadecanoyl-sn-glycerol 3-phosphate + H+ + Phosphate | cytosol | - | WP_057829182.1 | -
AGPAT160: 1-hexadecanoyl-sn-glycerol 3-phosphate O-acyltransferase (n-C16:0) | 1-hexadecanoyl-sn-glycerol 3-phosphate + Palmitoyl-ACP (n-C16:0ACP) -> Acyl carrier protein + 1,2-dihexadecanoyl-sn-glycerol 3-phosphate | cytosol | 2.3.1.51 | - | -
DASYN160: CDP-diacylglycerol synthetase (n-C16:0) | CTP + H+ + 1,2-dihexadecanoyl-sn-glycerol 3-phosphate -> CDP-1,2-dihexadecanoylglycerol + Diphosphate | cytosol | 2.7.7.41 | WP_057829416.1 | -
CDPPT160 | CDP-1,2-dihexadecanoylglycerol + Myo-Inositol -> CMP + H+ + Phosphatidyl 1D myo inositol | cytosol | - | - | -
PSSA160: Phosphatidylserine syntase (n-C16:0) | CDP-1,2-dihexadecanoylglycerol + L-Serine -> CMP + H+ + Phosphatidylserine (dihexadecanoyl, n-C16:0) | cytosol | 2.7.8.8 | - | -
PSD160: Phosphatidylserine decarboxylase (n-C16:0) | H+ + Phosphatidylserine (dihexadecanoyl, n-C16:0) -> CO2 + Phosphatidylethanolamine (dihexadecanoyl, n-C16:0) | cytosol | 4.1.1.65 | - | -
ACPPAT161: Acyl-(acyl carrier protein):phosphate acyltransferase (C16:1) | H+ + Cis-hexadec-9-enoyl-[acyl-carrier protein] (n-C16:1) + Phosphate -> Acyl carrier protein + Hexadecanoyl-phosphate (n-C16:1) | cytosol | - | WP_057828929.1 | -
APH161: Acylphosphatase (C16:1) | H2O + Hexadecanoyl-phosphate (n-C16:1) -> 2 H+ + Hexadecenoate (n-C16:1) + Phosphate | cytosol | - | - | -
2AGPEAT161: 2-acyl-glycerophospho-ethanolamine acyltransferase (n-C16:1) | 2-Acyl-sn-glycero-3-phosphoethanolamine (n-C16:1) + ATP + Hexadecenoate (n-C16:1) -> AMP + Phosphatidylethanolamine (dihexadec-9enoyl, n-C16:1) + Diphosphate | cytosol | - | - | -
ACPPAT180: Acyl-(acyl carrier protein):phosphate acyltransferase (C18:0) | H+ + Octadecanoyl-ACP (n-C18:0ACP) + Phosphate -> Acyl carrier protein + Octadecanoyl-phosphate (n-C18:0) | cytosol | - | WP_057828929.1 | -
APG3PAT180: Acyl-phosphate:glycerol-3-phosphate acyltransferase (C18:0) | Glycerol 3-phosphate + Octadecanoyl-phosphate (n-C18:0) -> 1-octadecanoyl-sn-glycerol 3-phosphate + H+ + Phosphate | cytosol | - | WP_057829182.1 | -
AGPAT180: 1-octadecanoyl-sn-glycerol 3-phosphate O-acyltransferase (n-C18:0) | 1-octadecanoyl-sn-glycerol 3-phosphate + Octadecanoyl-ACP (n-C18:0ACP) -> Acyl carrier protein + 1,2-dioctadecanoyl-sn-glycerol 3-phosphate | cytosol | 2.3.1.51 | - | -
DASYN180: CDP-diacylglycerol synthetase (n-C18:0) | CTP + H+ + 1,2-dioctadecanoyl-sn-glycerol 3-phosphate -> CDP-1,2-dioctadecanoylglycerol + Diphosphate | cytosol | 2.7.7.41 | WP_057829416.1 | -
PSSA180: Phosphatidylserine syntase (n-C18:0) | CDP-1,2-dioctadecanoylglycerol + L-Serine -> CMP + H+ + Phosphatidylserine (dioctadecanoyl, n-C18:0) | cytosol | 2.7.8.8 | - | -
PSD180: Phosphatidylserine decarboxylase (n-C18:0) | H+ + Phosphatidylserine (dioctadecanoyl, n-C18:0) -> CO2 + Phosphatidylethanolamine (dioctadecanoyl, n-C18:0) | cytosol | 4.1.1.65 | - | -
PAPA180: Phosphatidate phosphatase (n-C18:0) | H2O + 1,2-dioctadecanoyl-sn-glycerol 3-phosphate -> 1,2-Diacyl-sn-glycerol (dioctadecanoyl, n-C18:0) + Phosphate | cytosol | - | - | -
DAGK180: Diacylglycerol kinase (n-C18:0) | 1,2-Diacyl-sn-glycerol (dioctadecanoyl, n-C18:0) + ATP -> ADP + H+ + 1,2-dioctadecanoyl-sn-glycerol 3-phosphate | cytosol | - | WP_057829679.1 | -
ACPPAT181: Acyl-(acyl carrier protein):phosphate acyltransferase (C18:1) | H+ + Cis-octadec-11-enoyl-[acyl-carrier protein] (n-C18:1) + Phosphate -> Acyl carrier protein + Octadecanoyl-phosphate (n-C18:1) | cytosol | - | WP_057828929.1 | -
APG3PAT181: Acyl-phosphate:glycerol-3-phosphate acyltransferase (C18:1) | Glycerol 3-phosphate + Octadecanoyl-phosphate (n-C18:1) -> 1-octadec-11-enoyl-sn-glycerol 3-phosphate + H+ + Phosphate | cytosol | - | WP_057829182.1 | -
AGPAT181: 1-octadec-7-enoyl-sn-glycerol 3-phosphate O-acyltransferase (n-C18:1) | 1-octadec-11-enoyl-sn-glycerol 3-phosphate + Cis-octadec-11-enoyl-[acyl-carrier protein] (n-C18:1) -> Acyl carrier protein + 1,2-dioctadec-11-enoyl-sn-glycerol 3-phosphate | cytosol | 2.3.1.51 | - | -
DASYN181: CDP-diacylglycerol synthetase (n-C18:1) | CTP + H+ + 1,2-dioctadec-11-enoyl-sn-glycerol 3-phosphate -> CDP-1,2-dioctadec-11-enoylglycerol + Diphosphate | cytosol | 2.7.7.41 | WP_057829416.1 | -
PGSA181: Phosphatidylglycerol synthase (n-C18:1) | CDP-1,2-dioctadec-11-enoylglycerol + Glycerol 3-phosphate -> CMP + H+ + Phosphatidylglycerophosphate (dioctadec-11-enoyl, n-C18:1) | cytosol | 2.7.8.5 | - | -
PGPP181: Phosphatidylglycerol phosphate phosphatase (n-C18:1) | H2O + Phosphatidylglycerophosphate (dioctadec-11-enoyl, n-C18:1) -> Phosphatidylglycerol (dioctadec-11-enoyl, n-C18:1) + Phosphate | cytosol | 3.1.3.27 | - | -
DAGK160: Diacylglycerol kinase (n-C16:0) | 1,2-Diacyl-sn-glycerol (dihexadecanoyl, n-C16:0) + ATP -> ADP + H+ + 1,2-dihexadecanoyl-sn-glycerol 3-phosphate | cytosol | 2.7.1.107 | WP_057829679.1 | -
LPLIPAL2A120: Lysophospholipase L2 (2-acylglycerophosphotidate, n-C12:0) | 2-dodecanoyl-sn-glycerol 3-phosphate + H2O -> Dodecanoate (n-C12:0) + Glycerol 3-phosphate + 2 H+ | cytosol | 3.1.1.5 | - | -
G3PAT120: Glycerol-3-phosphate acyltransferase (C12:0) | Dodecanoyl-ACP (n-C12:0ACP) + Glycerol 3-phosphate -> 1-dodecanoyl-sn-glycerol 3-phosphate + Acyl carrier protein | cytosol | 2.3.1.15 | WP_057828929.1 | -
G3PAT140: Glycerol-3-phosphate acyltransferase (C14:0) | Glycerol 3-phosphate + Myristoyl-ACP (n-C14:0ACP) -> 1-tetradecanoyl-sn-glycerol 3-phosphate + Acyl carrier protein | cytosol | 2.3.1.15 | WP_057828929.1 | -
G3PAT160: Glycerol-3-phosphate acyltransferase (C16:0) | Glycerol 3-phosphate + Palmitoyl-ACP (n-C16:0ACP) -> 1-hexadecanoyl-sn-glycerol 3-phosphate + Acyl carrier protein | cytosol | 2.3.1.15 | WP_057828929.1 | -
G3PAT180: Glycerol-3-phosphate acyltransferase (C18:0) | Glycerol 3-phosphate + Octadecanoyl-ACP (n-C18:0ACP) -> 1-octadecanoyl-sn-glycerol 3-phosphate + Acyl carrier protein | cytosol | 2.3.1.15 | WP_057828929.1 | -
G3PAT181: Glycerol-3-phosphate acyltransferase (C18:1) | Glycerol 3-phosphate + Cis-octadec-11-enoyl-[acyl-carrier protein] (n-C18:1) -> 1-octadec-11-enoyl-sn-glycerol 3-phosphate + Acyl carrier protein | cytosol | 2.3.1.15 | WP_057828929.1 | -
G3PD1: Glycerol-3-phosphate dehydrogenase (NAD) | Glycerol 3-phosphate + NAD+ <-> Dihydroxyacetone phosphate + H+ + NADH | cytosol | 1.1.1.94 | WP_057829526.1 | -
G3PD4: Glycerol 3 phosphate dehydrogenase  menaquinone 7 | Glycerol 3-phosphate + Menaquinone 7 -> Dihydroxyacetone phosphate + Menaquinol 7 | cytosol | - | WP_057828198.1 | -
LPLIPAL2A140: Lysophospholipase L2 (2-acylglycerophosphotidate, n-C14:0) | 2-tetradecanoyl-sn-glycerol 3-phosphate + H2O -> Glycerol 3-phosphate + 2 H+ + Tetradecanoate (n-C14:0) | cytosol | 3.1.1.5 | - | -
LPLIPAL2A160: Lysophospholipase L2 (2-acylglycerophosphotidate, n-C16:0) | 2-hexadecanoyl-sn-glycerol 3-phosphate + H2O -> Glycerol 3-phosphate + 2 H+ + Hexadecanoate (n-C16:0) | cytosol | 3.1.1.5 | - | -
LPLIPAL2A180: Lysophospholipase L2 (2-acylglycerophosphotidate, n-C18:0) | 2-octadecanoyl-sn-glycerol 3-phosphate + H2O -> Glycerol 3-phosphate + 2 H+ + Octadecanoate (n-C18:0) | cytosol | 3.1.1.5 | - | -
LPLIPAL2A181: Lysophospholipase L2 (2-acylglycerophosphotidate, n-C18:1) | 2-octadec-11-enoyl-sn-glycerol 3-phosphate + H2O -> Glycerol 3-phosphate + 2 H+ + Octadecenoate (n-C18:1) | cytosol | - | - | -
LPLIPAL2E120: Lysophospholipase L2 (2-acylglycerophosphoethanolamine, n-C12:0) | 2-Acyl-sn-glycero-3-phosphoethanolamine (n-C12:0) + H2O -> Dodecanoate (n-C12:0) + Sn-Glycero-3-phosphoethanolamine + H+ | cytosol | - | - | -
GPDDA2: Glycerophosphodiester phosphodiesterase (Glycerophosphoethanolamine) | Sn-Glycero-3-phosphoethanolamine + H2O -> Ethanolamine + Glycerol 3-phosphate + H+ | cytosol | 3.1.4.46 | WP_057829770.1 | -
LPLIPAL2E160: Lysophospholipase L2 (2-acylglycerophosphoethanolamine, n-C16:0) | 2-Acyl-sn-glycero-3-phosphoethanolamine (n-C16:0) + H2O -> Sn-Glycero-3-phosphoethanolamine + H+ + Hexadecanoate (n-C16:0) | cytosol | 3.1.1.5 | - | -
LPLIPAL2G181: Lysophospholipase L2 (2-acylglycerophosphoglycerol, n-C18:1) | 2-Acyl-sn-glycero-3-phosphoglycerol (n-C18:1) + H2O -> Glycerophosphoglycerol + H+ + Octadecenoate (n-C18:1) | cytosol | - | - | -
GPDDA4: Glycerophosphodiester phosphodiesterase (Glycerophosphoglycerol) | Glycerophosphoglycerol + H2O -> Glycerol + Glycerol 3-phosphate + H+ | cytosol | 3.1.4.46 | WP_057829770.1 | -
PLIPA1A120pp: Phospholipase A1 (phosphatidate, n-C12:0) (periplasm) | H2O + 1,2-didodecanoyl-sn-glycerol 3-phosphate -> 2-dodecanoyl-sn-glycerol 3-phosphate + Dodecanoate (n-C12:0) | periplasm | 3.1.1.32 | - | -
PLIPA1A140pp: Phospholipase A1 (phosphatidate, n-C14:0) (periplasm) | H2O + 1,2-ditetradecanoyl-sn-glycerol 3-phosphate -> 2-tetradecanoyl-sn-glycerol 3-phosphate + Tetradecanoate (n-C14:0) | periplasm | 3.1.1.32 | - | -
PLIPA1A160pp: Phospholipase A1 (phosphatidate, n-C16:0) (periplasm) | H2O + 1,2-dihexadecanoyl-sn-glycerol 3-phosphate -> 2-hexadecanoyl-sn-glycerol 3-phosphate + Hexadecanoate (n-C16:0) | periplasm | 3.1.1.32 | - | -
PLIPA1A180pp: Phospholipase A1 (phosphatidate, n-C18:0) (periplasm) | H2O + 1,2-dioctadecanoyl-sn-glycerol 3-phosphate -> 2-octadecanoyl-sn-glycerol 3-phosphate + Octadecanoate (n-C18:0) | periplasm | 3.1.1.32 | - | -
PLIPA1A181pp: Phospholipase A1 (phosphatidate, n-C18:1) (periplasm) | H2O + 1,2-dioctadec-11-enoyl-sn-glycerol 3-phosphate -> 2-octadec-11-enoyl-sn-glycerol 3-phosphate + Octadecenoate (n-C18:1) | periplasm | - | - | -
PLIPA1E120pp: Phospholipase A1 (phosphatidylethanolamine, n-C12:0) (periplasm) | H2O + Phosphatidylethanolamine (didodecanoyl, n-C12:0) -> 2-Acyl-sn-glycero-3-phosphoethanolamine (n-C12:0) + Dodecanoate (n-C12:0) + H+ | periplasm | - | - | -
PLIPA1E141pp: Phospholipase A1 (phosphatidylethanolamine, n-C14:1) (periplasm) | H2O + Phosphatidylethanolamine (ditetradec-7-enoyl, n-C14:1) -> 2-Acyl-sn-glycero-3-phosphoethanolamine (n-C14:1) + H+ + Tetradecenoate (n-C14:1) | periplasm | - | - | -
PLIPA1E160pp: Phospholipase A1 (phosphatidylethanolamine, n-C16:0) (periplasm) | H2O + Phosphatidylethanolamine (dihexadecanoyl, n-C16:0) -> 2-Acyl-sn-glycero-3-phosphoethanolamine (n-C16:0) + H+ + Hexadecanoate (n-C16:0) | periplasm | 3.1.1.32 | - | -
PLIPA1E161pp: Phospholipase A1 (phosphatidylethanolamine, n-C16:1) (periplasm) | H2O + Phosphatidylethanolamine (dihexadec-9enoyl, n-C16:1) -> 2-Acyl-sn-glycero-3-phosphoethanolamine (n-C16:1) + H+ + Hexadecenoate (n-C16:1) | periplasm | - | - | -
PLIPA1G181pp: Phospholipase A1 (phosphatidylglycerol, n-C18:1) (periplasm) | H2O + Phosphatidylglycerol (dioctadec-11-enoyl, n-C18:1) -> 2-Acyl-sn-glycero-3-phosphoglycerol (n-C18:1) + H+ + Octadecenoate (n-C18:1) | periplasm | - | - | -
PLIPA2E140pp: Phospholipase A2 (phosphatidylethanolamine, n-C14:0) (periplasm) | H2O + Phosphatidylethanolamine (ditetradecanoyl, n-C14:0) -> 1-Acyl-sn-glycero-3-phosphoethanolamine (n-C14:0) + H+ + Tetradecanoate (n-C14:0) | periplasm | - | - | -
LPLIPAL1E140pp: Lysophospholipase L1 (2-acylglycerophosphoethanolamine, n-C14:0) (periplasm) | 1-Acyl-sn-glycero-3-phosphoethanolamine (n-C14:0) + H2O -> Sn-Glycero-3-phosphoethanolamine + H+ + Tetradecanoate (n-C14:0) | periplasm | - | - | -
PLIPA2E180pp: Phospholipase A2 (phosphatidylethanolamine, n-C18:0) (periplasm) | H2O + Phosphatidylethanolamine (dioctadecanoyl, n-C18:0) -> 1-Acyl-sn-glycero-3-phosphoethanolamine (n-C18:0) + H+ + Octadecanoate (n-C18:0) | periplasm | - | - | -
LPLIPAL1E180pp: Lysophospholipase L1 (2-acylglycerophosphoethanolamine, n-C18:0) (periplasm) | 1-Acyl-sn-glycero-3-phosphoethanolamine (n-C18:0) + H2O -> Sn-Glycero-3-phosphoethanolamine + H+ + Octadecanoate (n-C18:0) | periplasm | - | - | -
DAGK141: Diacylglycerol kinase (n-C14:1) | 1,2-Diacyl-sn-glycerol (ditetradec-7-enoyl, n-C14:1) + ATP -> ADP + H+ + 1,2-ditetradec-7-enoyl-sn-glycerol 3-phosphate | cytosol | - | WP_057829679.1 | -
PAPA141: Phosphatidate phosphatase (n-C14:1) | H2O + 1,2-ditetradec-7-enoyl-sn-glycerol 3-phosphate -> 1,2-Diacyl-sn-glycerol (ditetradec-7-enoyl, n-C14:1) + Phosphate | cytosol | - | - | -